Proteus mirabilis ChSC1905

Carbohydrate-active enzymes of this genome, by CAZy family (locus or protein name [GenBank protein]).
Taxonomy ID: 584
Lineage: cellular organisms; Bacteria; Pseudomonadati; Pseudomonadota; Gammaproteobacteria; Enterobacterales; Morganellaceae; Proteus
Glycoside Hydrolases (GH) in 21 proteins; GlycosylTransferases (GT) in 37 proteins; Polysaccharide Lyases (PL) in 2 proteins; Carbohydrate Esterases (CE) in 3 proteins; Auxiliary Activitys (AA) in 1 proteins; Carbohydrate-Binding Modules (CBM) in 3 proteins

GH3 (1): GV833_05600 (NagZ) [QOR42101.1]
GH4 (1): GV833_13865 [QOR43609.1]
GH8 (1): GV833_13095 [QOR43464.1]
GH23 (4): GV833_10105 (SltY) [QOR42925.1]; GV833_08480 (MltC) [QOR42618.1]; GV833_04965 [QOR41977.1]; GV833_00610 (MltF) [QOR41163.1]
GH23+CBM50+CBM50 (1): GV833_09015 (MltD) [QOR42717.1]
GH24 (2): GV833_05395 [QOR42060.1]; GV833_07570 [QOR42460.1]
GH32 (1): GV833_17630 [QOR44294.1]
GH33 (1): GV833_13935 [QOR43623.1]
GH65 (1): GV833_08675 [QOR42652.1]
GH73 (2): GV833_15295 [QOR43883.1]; GV833_01865 (FlgJ) [QOR41390.1]
GH102 (1): GV833_17055 (MltA) [QOR44188.1]
GH103 (1): GV833_04365 [QOR41871.1]
GH105 (1): GV833_18270 [QOR44415.1]
GH154 (1): GV833_18205 [QOR44402.1]
GHnc (2): GV833_16450 [QOR44073.1]; GV833_05640 (MltG) [QOR42109.1]
GT2 (9): GV833_12480 [QOR43346.1]; GV833_12690 [QOR43387.1]; GV833_18415 (BcsA) [QOR44444.1]; GV833_04880 (ArnC) [QOR41962.1]; GV833_12815 [QOR43412.1]; GV833_12685 [QOR43386.1]; GV833_13125 (BcsA) [QOR43470.1]; GV833_15590 [QOR43938.1]; GV833_12705 [QOR43390.1]
GT4 (7): GV833_12615 [QOR43373.1]; GV833_12805 [QOR43410.1]; GV833_12620 [QOR43374.1]; GV833_12840 [QOR43417.1]; GV833_12800 [QOR43409.1]; GV833_12835 [QOR43416.1]; GV833_12850 [QOR43419.1]
GT9 (4): GV833_12785 [QOR43406.1]; GV833_12780 (RfaC) [QOR43405.1]; GV833_12775 (RfaF) [QOR43404.1]; GV833_12795 (RfaQ) [QOR43408.1]
GT19 (1): GV833_17225 (LpxB) [QOR44219.1]
GT26 (1): GV833_11900 (RffM) [QOR43252.1]
GT28 (1): GV833_18560 (MurG) [QOR44472.1]
GT30 (1): GV833_12810 [QOR43411.1]
GT51 (4): GV833_13565 (MrcA) [QOR43551.1]; GV833_10265 (MtgA) [QOR42956.1]; GV833_09085 (MrcB) [QOR42731.1]; GV833_00740 (PbpC) [QOR41188.1]
GT56 (1): GV833_11910 [QOR43254.1]
GT83 (2): GV833_04865 (ArnT) [QOR41959.1]; GV833_08735 (ArnT) [QOR42664.1]
GT119 (2): GV833_07925 (MrdB) [QOR42521.1]; GV833_18555 (FtsW) [QOR44471.1]
GT120 (1): GV833_11905 (WzyE) [QOR43253.1]
GT121 (1): GV833_12830 (RfaL) [QOR43415.1]
GT122 (1): GV833_12680 [QOR43385.1]
GTnc (1): GV833_12845 [QOR43418.1]
PL8 (2): GV833_18285 [QOR44418.1]; GV833_18280 [QOR44417.1]
CE9 (2): GV833_18255 (NagA) [QOR44412.1]; GV833_07750 (NagA) [QOR42494.1]
CE11 (1): GV833_18590 (LpxC) [QOR44620.1]
AA10 (1): GV833_15320 [QOR43888.1]
CBM50 (2): GV833_17425 (NlpD) [QOR44254.1]; GV833_04495 (MepM) [QOR41890.1]